# RNA biosynthesis > RNA polymerase II-dependent transcription > transcription co-activation > MEDIATOR complex > middle module

Organism: Vaccinium macrocarpon
Source: MapMan bin assignment (PLAZA 5.0)

RNA biosynthesis > RNA polymerase II-dependent transcription > transcription co-activation > MEDIATOR complex > middle module > component MED4 (1):
- vmacro04719

RNA biosynthesis > RNA polymerase II-dependent transcription > transcription co-activation > MEDIATOR complex > middle module > component MED7 (1):
vmacro17893

RNA biosynthesis > RNA polymerase II-dependent transcription > transcription co-activation > MEDIATOR complex > middle module > component MED9 (1):
- vmacro17023

RNA biosynthesis > RNA polymerase II-dependent transcription > transcription co-activation > MEDIATOR complex > middle module > component MED10 (2):
vmacro11499, vmacro13851

RNA biosynthesis > RNA polymerase II-dependent transcription > transcription co-activation > MEDIATOR complex > middle module > component MED21 (1):
- vmacro03693

RNA biosynthesis > RNA polymerase II-dependent transcription > transcription co-activation > MEDIATOR complex > middle module > component MED31 (1):
vmacro09932

Identifier: 15.3.4.4.2
Parent bin: RNA biosynthesis > RNA polymerase II-dependent transcription > transcription co-activation > MEDIATOR complex
Child terms with annotated genes: RNA biosynthesis > RNA polymerase II-dependent transcription > transcription co-activation > MEDIATOR complex > middle module > component MED4 (1); RNA biosynthesis > RNA polymerase II-dependent transcription > transcription co-activation > MEDIATOR complex > middle module > component MED7 (1); RNA biosynthesis > RNA polymerase II-dependent transcription > transcription co-activation > MEDIATOR complex > middle module > component MED9 (1); RNA biosynthesis > RNA polymerase II-dependent transcription > transcription co-activation > MEDIATOR complex > middle module > component MED10 (2); RNA biosynthesis > RNA polymerase II-dependent transcription > transcription co-activation > MEDIATOR complex > middle module > component MED21 (1); RNA biosynthesis > RNA polymerase II-dependent transcription > transcription co-activation > MEDIATOR complex > middle module > component MED31 (1)
